Pathway: Pentose and glucuronate interconversions - Georgenia sp. TF02-10
KEGG pathway gew00040
Organism: Georgenia sp. TF02-10 (Prokaryotes > Bacteria > Actinomycetota > Georgenia)
The steps and any description are KEGG's general ones. This genome's genes are matched to them by orthology.
Only part of this genome's gene assignments is listed here.
Class: Metabolism > Carbohydrate metabolism

[Reactions]
beta-D-Glucuronoside => D-Glucuronate. H2O + beta-D-Glucuronoside <=> D-Glucuronate + Alcohol (R01478, EC 3.2.1.31). Catalysed by beta-glucuronidase: MF406_08210.
D-Xylulose <=> D-Xylulose 5-phosphate. ATP + D-Xylulose <=> ADP + D-Xylulose 5-phosphate (R01639, EC 2.7.1.17). Catalysed by xylulokinase: xylB (MF406_16375).
D-Mannonate <=> 2-Dehydro-3-deoxy-D-gluconate. D-Mannonate <=> 2-Dehydro-3-deoxy-D-gluconate + H2O (R05606, EC 4.2.1.8). Catalysed by mannonate dehydratase: MF406_06055.
D-Xylose <=> D-Xylulose (R01432, EC 5.3.1.5). Catalysed by xylose isomerase: xylA (MF406_16380).
D-Ribulose 5-phosphate <=> D-Xylulose 5-phosphate (R01529, EC 5.1.3.1). Catalysed by ribulose-phosphate 3-epimerase: rpe (MF406_09180).
D-Ribulose <=> D-Ribulose 5-phosphate. ATP + D-Ribulose <=> ADP + D-Ribulose 5-phosphate (R01526, EC 2.7.1.16). Catalysed by L-ribulokinase: araB (MF406_16450).
L-Arabinose <=> L-Ribulose (R01761, EC 5.3.1.4). Catalysed by L-arabinose isomerase: araA (MF406_16440).
L-Ribulose <=> L-Ribulose 5-phosphate. ATP + L-Ribulose <=> ADP + L-Ribulose 5-phosphate (R02439, EC 2.7.1.16). Catalysed by L-ribulokinase: araB.
